Pathway: Ribosome - Oryctolagus cuniculus (rabbit)
KEGG pathway ocu03010
Organism: Oryctolagus cuniculus (rabbit) (Eukaryotes > Animals > Mammals > Lagomorpha)
Projected from a reference pathway through KEGG orthologs, so not all of it need apply to this organism.
Class: Genetic Information Processing > Translation

[Genes]
* MRPS2 (100357556): mitochondrial ribosomal protein S2 [K02967]
* MRPS5 (100337880): mitochondrial ribosomal protein S5 [K02988]
* MRPS6 (108178959): mitochondrial ribosomal protein S6 [K02990]
* 100358722: 28S ribosomal protein S6 [K02990]
* MRPS7 (100343180): mitochondrial ribosomal protein S7 [K02992]
* MRPS9 (100355523): mitochondrial ribosomal protein S9 [K02996]
* MRPS10 (100338156): mitochondrial ribosomal protein S10 [K02946]
* MRPS11 (103346140): mitochondrial ribosomal protein S11 [K02948]
* MRPS12 (100358773): mitochondrial ribosomal protein S12 [K02950]
* MRPS14 (100346547): mitochondrial ribosomal protein S14 [K02954]
* MRPS15 (100345026): mitochondrial ribosomal protein S15 [K02956]
* MRPS16 (100339087): mitochondrial ribosomal protein S16 [K02959]
* MRPS17 (100346761): mitochondrial ribosomal protein S17 [K02961]
* 100349495: 28S ribosomal protein S17 [K02961]
* 100351745: 28S ribosomal protein S17 [K02961]
* MRPS18A (100355381): mitochondrial ribosomal protein S18A [K02963]
* MRPS18C (103350761): mitochondrial ribosomal protein S18C [K02963]
* MRPS21 (100341440): mitochondrial ribosomal protein S21 [K02970]
* 100355739: 40S ribosomal protein S2-like [K02981]
* 100348918: 40S ribosomal protein S2 [K02981]
* RPS3 (100356086): ribosomal protein S3 [K02985]
* RPS3A (100354966): ribosomal protein S3A [K02984]
* 100342838: 40S ribosomal protein S3a [K02984]
* 100348981: 40S ribosomal protein S3a [K02984]
* 100355379: 40S ribosomal protein S4-like [K02987]
* 100342337: 40S ribosomal protein S4 [K02987]
* RPS4X (100355650): ribosomal protein S4, X-linked [K02987]
* 100342978: 40S ribosomal protein S4 [K02987]
* 100338112: 40S ribosomal protein S4 [K02987]
* RPS5 (100340028): ribosomal protein S5 [K02989]
* 108178879: 40S ribosomal protein S6 [K02991]
* 100339133: 40S ribosomal protein S6 [K02991]
* RPS6 (100338367): ribosomal protein S6 [K02991]
* RPS7 (100345715): ribosomal protein S7 [K02993]
* RPS8 (100346211): ribosomal protein S8 [K02995]
* 100352057: 40S ribosomal protein S8 [K02995]
* RPS9 (100328779): ribosomal protein S9 [K02997]
* 103351818: 40S ribosomal protein S9 [K02997]
* 100348511: 40S ribosomal protein S10 [K02947]
* RPS10 (100352164): ribosomal protein S10 [K02947]
* 100343123: 40S ribosomal protein S11 [K02949]
* 100352531: 40S ribosomal protein S11-like [K02949]
* 100347468: 40S ribosomal protein S11 [K02949]
* RPS12 (100345945): ribosomal protein S12 [K02951]
* RPS13 (100340445): ribosomal protein S13 [K02953]
* 100351184: 40S ribosomal protein S14 [K02955]
* RPS14 (100343884): ribosomal protein S14 [K02955]
* 100337691: 40S ribosomal protein S14 [K02955]
* 103349305: 40S ribosomal protein S15 [K02958]
* RPS15A (103348569): ribosomal protein S15a [K02957]
* RPS16 (100357213): ribosomal protein S16 [K02960]
* RPS17 (100359176): ribosomal protein S17 [K02962]
* 100341024: 40S ribosomal protein S17-like [K02962]
* 100353606: 40S ribosomal protein S17 [K02962]
* 100356144: 40S ribosomal protein S18 [K02964]
* RPS18 (100349921): ribosomal protein S18 [K02964]
* 100352207: 40S ribosomal protein S19-like [K02966]
* 100345774: 40S ribosomal protein S19 [K02966]
* 100354063: 40S ribosomal protein S20 [K02969]
* 100341365: 40S ribosomal protein S20 [K02969]
* RPS20 (100341252): ribosomal protein S20 [K02969]
* 100348955: 40S ribosomal protein S20 [K02969]
* RPS21 (100342677): ribosomal protein S21 [K02971]
* 100340394: 40S ribosomal protein S21-like [K02971]
* RPS23 (100349244): ribosomal protein S23 [K02973]
* RPS24 (100354973): ribosomal protein S24 [K02974]
* RPS25 (100357444): ribosomal protein S25 [K02975]
* 100346996: 40S ribosomal protein S26-like [K02976]
* 100356310: 40S ribosomal protein S26-like [K02976]
* 100343644: 40S ribosomal protein S26-like [K02976]
* RPS26 (103348293): ribosomal protein S26 [K02976]
* 108178408: putative 40S ribosomal protein S26-like 1 [K02976]
* 108177601: 40S ribosomal protein S26-like [K02976]
* 108178875: 40S ribosomal protein S27-like [K02978]
* RPS27L (100350103): ribosomal protein S27 like [K02978]
* 100344405: 40S ribosomal protein S27-like [K02978]
* 100339454: 40S ribosomal protein S27-like [K02978]
* 100348261: 40S ribosomal protein S27 [K02978]
* RPS27 (100356638): ribosomal protein S27 [K02978]
* 100345694: 40S ribosomal protein S27 [K02978]
* 100345044: 40S ribosomal protein S27 [K02978]
* 108176835: 40S ribosomal protein S27-like [K02978]
* 108177134: 40S ribosomal protein S27-like [K02978]
* 108177159: 40S ribosomal protein S27-like [K02978]
* 108177009: 40S ribosomal protein S27-like [K02978]
* 108178683: 40S ribosomal protein S27-like [K02978]
* 108177607: 40S ribosomal protein S27-like [K02978]
* RPS27A (100348379): ubiquitin-40S ribosomal protein S27a [K02977]
* 100339787: 40S ribosomal protein S28 [K02979]
* RPS29 (100347924): ribosomal protein S29 [K02980]
* 100337712: 40S ribosomal protein S29 [K02980]
* 108176528: 40S ribosomal protein S29-like [K02980]
* FAU (100354401): FAU, ubiquitin like and ribosomal protein S30 fusion [K02983]
* 100343032: uncharacterized LOC100343032 [K02983]
* LAMR1 (100144340): 40S ribosomal protein SA [K02998]
* 100354806: 40S ribosomal protein SA-like [K02998]
* RPSA (103344934): ribosomal protein SA [K02998]
* 100340199: 40S ribosomal protein SA-like [K02998]
* 100346276: 40S ribosomal protein SA [K02998]
* 108178282: 40S ribosomal protein SA-like [K02998]
* 108177472: 40S ribosomal protein SA-like [K02998]
* MRPL1 (100337824): mitochondrial ribosomal protein L1 [K02863]
* MRPL2 (100346113): mitochondrial ribosomal protein L2 [K02886]
* MRPL3 (100353979): mitochondrial ribosomal protein L3 [K02906]
* MRPL4 (100345898): mitochondrial ribosomal protein L4 [K02926]
* MRPL9 (100341794): mitochondrial ribosomal protein L9 [K02939]
* MRPL10 (100349783): mitochondrial ribosomal protein L10 [K02864]
* MRPL11 (100338462): mitochondrial ribosomal protein L11 [K02867]
* MRPL13 (100354016): mitochondrial ribosomal protein L13 [K02871]
* MRPL14 (100356372): mitochondrial ribosomal protein L14 [K02874]
* MRPL15 (100356693): 39S ribosomal protein L15, mitochondrial [K02876]
* MRPL16 (100355923): mitochondrial ribosomal protein L16 [K02878]
* MRPL17 (100357547): mitochondrial ribosomal protein L17 [K02879]
* MRPL18 (100341016): mitochondrial ribosomal protein L18 [K02881]
* MRPL19 (100356532): mitochondrial ribosomal protein L19 [K02884]
* 103348739: 39S ribosomal protein L20 [K02887]
* MRPL20 (100346518): mitochondrial ribosomal protein L20 [K02887]
* MRPL21 (103347321): mitochondrial ribosomal protein L21 [K02888]
* MRPL22 (100347886): mitochondrial ribosomal protein L22 [K02890]
* 100343402: 39S ribosomal protein L23 [K02892]
* MRPL24 (100356377): mitochondrial ribosomal protein L24 [K02895]
* MRPL27 (100341813): mitochondrial ribosomal protein L27 [K02899]
* MRPL30 (100356272): mitochondrial ribosomal protein L30 [K02907]
* 100355548: 39S ribosomal protein L32 [K02911]
* 100338018: 39S ribosomal protein L32 [K02911]
* MRPL32 (108175356): mitochondrial ribosomal protein L32 [K02911]
* MRPL33 (100347968): mitochondrial ribosomal protein L33 [K02913]
* MRPL35 (100338804): mitochondrial ribosomal protein L35 [K02916]
* MRPL36 (100345565): mitochondrial ribosomal protein L36 [K02919]
* RPL3 (100358512): ribosomal protein L3 [K02925]
* RPL3L (108176157): ribosomal protein L3 like [K02925]
* RPL4 (100356649): ribosomal protein L4 [K02930]
* 100352514: 60S ribosomal protein L4-like [K02930]
* 100341713: 60S ribosomal protein L5 [K02932]
* RPL5 (100008649): ribosomal protein L5 [K02932]
* RPL6 (100355326): ribosomal protein L6 [K02934]
* RPL7 (100339887): ribosomal protein L7 [K02937]
* RPL7A (100354898): 60S ribosomal protein L7a-like [K02936]
* 100341006: 60S ribosomal protein L7a [K02936]
* RPL8 (100356003): ribosomal protein L8 [K02938]
* 100354760: 60S ribosomal protein L9 [K02940]
* RPL9 (108175358): ribosomal protein L9 [K02940]
* 100340442: 60S ribosomal protein L10-like [K02866]
* 100348336: 60S ribosomal protein L10-like [K02866]
* RPL10 (100328757): ribosomal protein L10 [K02866]
* 103347998: 60S ribosomal protein L10-like [K02866]
* RPL10L (100347681): ribosomal protein L10 like [K02866]
* 100351168: uncharacterized LOC100351168 [K02866]
* 100347015: 60S ribosomal protein L10a-like [K02865]
* RPL10A (100357493): ribosomal protein L10a [K02865]
* RPL11 (100345859): ribosomal protein L11 [K02868]
* RPL12 (100353722): ribosomal protein L12 [K02870]
* 100342098: 60S ribosomal protein L13 [K02873]
* RPL13 (108175438): ribosomal protein L13 [K02873]
* 100338326: 60S ribosomal protein L13-like [K02873]
* RPL13A (100340045): ribosomal protein L13a [K02872]
* RPL14 (100339391): ribosomal protein L14 [K02875]
* RPL15 (100356383): ribosomal protein L15 [K02877]
* 100358370: 60S ribosomal protein L15 [K02877]
* RPL17 (100339314): 60S ribosomal protein L17 [K02880]
* RPL17 (108175352): 60S ribosomal protein L17 [K02880]
* RPL18 (100008964): 60S ribosomal protein L18 [K02883]
* RPL18 (103346367): ribosomal protein L18 [K02883]
* RPL18A (100359171): ribosomal protein L18a [K02882]
* 100353302: 60S ribosomal protein L19 [K02885]
* RPL19 (108175359): ribosomal protein L19 [K02885]
* RPL21 (100338855): ribosomal protein L21 [K02889]
* 108175794: 60S ribosomal protein L21 [K02889]
* 100343039: 60S ribosomal protein L21 [K02889]
* SMIM2 (100340237): 60S ribosomal protein L21 [K02889]
* 108178019: 60S ribosomal protein L21 [K02889]
* RPL22 (100354980): ribosomal protein L22 [K02891]
* RPL22L1 (100354801): ribosomal protein L22 like 1 [K02891]
* 100351949: 60S ribosomal protein L23-like [K02894]
* RPL23 (100008824): ribosomal protein L23 [K02894]
* 100341783: 60S ribosomal protein L23 [K02894]
* 100350855: 60S ribosomal protein L23a [K02893]
* RPL23A (100568446): ribosomal protein L23a [K02893]
* 100358852: 60S ribosomal protein L23a [K02893]
* 103349503: 60S ribosomal protein L23a-like [K02893]
* 108176709: 60S ribosomal protein L23a [K02893]
* 108177184: 60S ribosomal protein L23a [K02893]
* 108177974: 60S ribosomal protein L23a [K02893]
* RSL24D1 (100343236): ribosomal L24 domain containing 1 [K02896]
* RPL24 (100357247): ribosomal protein L24 [K02896]
* RPL26L1 (100341251): ribosomal protein L26 like 1 [K02898]
* RPL26 (100347930): ribosomal protein L26 [K02898]
* 100356974: 60S ribosomal protein L27 [K02901]
* RPL27 (100354467): ribosomal protein L27 [K02901]
* 100350771: 60S ribosomal protein L27a [K02900]
* RPL27A (100343536): ribosomal protein L27a [K02900]
* 100358162: 60S ribosomal protein L28 [K02903]
* 100344614: 60S ribosomal protein L29-like [K02905]
* 100353270: 60S ribosomal protein L29-like [K02905]
* RPL29 (100345588): ribosomal protein L29 [K02905]
* 103349053: 60S ribosomal protein L29-like [K02905]
* 103349457: 60S ribosomal protein L29 [K02905]
* 100350215: 60S ribosomal protein L29-like [K02905]
* 100352663: 60S ribosomal protein L29-like [K02905]
* 100349548: 60S ribosomal protein L30-like [K02908]
* 100343129: 60S ribosomal protein L30-like [K02908]
* RPL30 (100338973): ribosomal protein L30 [K02908]
* RPL31 (100340643): ribosomal protein L31 [K02910]
* RPL32 (100328901): ribosomal protein L32 [K02912]
* 100359042: 60S ribosomal protein L32 [K02912]
* 100353583: 60S ribosomal protein L32 [K02912]
* 100352536: 60S ribosomal protein L32 [K02912]
* 100345217: 60S ribosomal protein L32 [K02912]
* RPL34 (100339329): ribosomal protein L34 [K02915]
* 100354714: 60S ribosomal protein L34 [K02915]
* RPL35 (100339185): ribosomal protein L35 [K02918]
* RPL35A (100343484): ribosomal protein L35a [K02917]
* 100348796: 60S ribosomal protein L36 [K02920]
* 100342534: 60S ribosomal protein L36-like [K02920]
* RPL37 (100355049): ribosomal protein L37 [K02922]
* 100343405: 60S ribosomal protein L37a-like [K02921]
* 100341292: putative 60S ribosomal protein L37a [K02921]
* 100353361: 60S ribosomal protein L37a-like [K02921]
* 100349729: putative 60S ribosomal protein L37a [K02921]
* RPL37A (100348396): ribosomal protein L37a [K02921]
* 100351807: putative 60S ribosomal protein L37a [K02921]
* 100352574: 60S ribosomal protein L38 [K02923]
* 108178776: 60S ribosomal protein L39 [K02924]
* 100343258: 60S ribosomal protein L39 [K02924]
* RPL39 (100328640): ribosomal protein L39 [K02924]
* 108178831: 60S ribosomal protein L39 [K02924]
* 108176819: 60S ribosomal protein L39-like [K02924]
* 108178711: 60S ribosomal protein L39 [K02924]
* RPL39 (100355824): ribosomal protein L39 [K02924]
* 108178108: 60S ribosomal protein L39 [K02924]
* 108177423: 60S ribosomal protein L39 [K02924]
* 108177411: 60S ribosomal protein L39 [K02924]
* 100343047: ubiquitin [K02927]
* 100358359: 60S ribosomal protein L36a [K02929]
* 100342087: 60S ribosomal protein L36a [K02929]
* 100350675: 60S ribosomal protein L36a-like [K02929]
* 100358069: 60S ribosomal protein L36a [K02929]
* 100345882: 60S ribosomal protein L36a-like [K02929]
* RPL36AL (100348422): ribosomal protein L36a like [K02929]
* RPL36A (100353469): 60S ribosomal protein L36a [K02929]
* 100357544: 60S ribosomal protein L36a [K02929]
* RPLP0 (100009514): ribosomal protein lateral stalk subunit P0 [K02941]
* RPLP1 (100342089): ribosomal protein lateral stalk subunit P1 [K02942]
* 100351816: 60S acidic ribosomal protein P2-like [K02943]
* 100337793: 60S acidic ribosomal protein P2-like [K02943]
* 12S_rRNA: 12S ribosomal RNA [K01979]
* RN18S (100328976): 18S ribosomal RNA [K01979]
* 16S_rRNA: 16S ribosomal RNA [K01982]
